Stachyose biosynthesis

Organism: Oryza barthii
Source: Plant Reactome R-OBA-1119417; GO: stachyose biosynthetic process (GO:0033532)

Inferred computationally, by protein orthology, from the curated rice pathway; names of forms and residue numbers follow that pathway's proteins.

Parent pathway: Carbohydrate metabolism

Steps in order:

Reaction 1: Galactinol--sucrose galactosyltransferase
Reaction: galactinol + Suc -> myo-inositol + raffinose
Compartment: cytosol
Catalyst: OBART01G04520, galactinol-sucrose galactosyltransferase activity (EC 2.4.1.82)
Where:
  galactinol = alpha-D-galactosyl-(1->3)-1D-myo-inositol
  Suc = sucrose
Next: step 2

Reaction 2: stachyose synthase
Reaction: galactinol + raffinose -> myo-inositol + stachyose
Compartment: cytosol
Catalyst: OBART07G07040, hydrolase activity, hydrolyzing O-glycosyl compounds (EC 3.2.1)

Members (2): OBART01G04520, OBART07G07040